A KEGG organism pathway
Organism: Hathewaya histolytica (Prokaryotes > Bacteria > Clostridia > Hathewaya)
Genes are placed on KEGG's reference pathway by orthology. The organism may not use every step.
Only part of this genome's gene assignments is listed here.

Reactions:
- Malonyl-CoA + Acyl-carrier protein => Malonyl-[acyl-carrier protein]. Malonyl-CoA + Acyl-carrier protein <=> CoA + Malonyl-[acyl-carrier protein] (R01626, EC 2.3.1.39). Catalysed by [acyl-carrier-protein] S-malonyltransferase: fabD (NCTC503_02682).
- Apo-[acyl-carrier protein] => Acyl-carrier protein. CoA + Apo-[acyl-carrier protein] <=> Adenosine 3',5'-bisphosphate + Acyl-carrier protein (R01625, EC 2.7.8.7). Catalysed by holo-[acyl-carrier protein] synthase: acpS (NCTC503_00413).

Name of this pathway: Mycolic acid biosynthesis - Hathewaya histolytica
KEGG pathway hhw00074
Class: Metabolism > Lipid metabolism

Mycolic acids are alpha-alkyl, beta-hydroxy long-chain fatty acids, which are essential components of the cell walls of mycobacteria and related bacteria such as Nocardia and Rhodococcus. The structures of mycolic acids are composed of a meromycolic chain and an alpha-branch. Functional groups and carbon chain lengths vary depending on the genus, species and strain levels of bacteria. Corynebacteria also synthesize mycolic acids, called corynomycolic acids, which are shorter and less modified than mycobacterial mycolic acids. In mycobacteria, the biosynthetic pathway starts with de novo synthesis and elongation of fatty acids by FAS I and FAS II, respectively. FAS II products undergo further elongation, desaturation and modification to produce meromycolic acids, while carboxylation of very-long-chain acyl-CoA further elongated by FAS I yields carboxyacyl-CoA (alpha-branch). Mycolic beta-ketoester formed by condensation of the activated meromycolic chain and the carboxylated acyl chain, upon reduction, leads to the mature mycolate, TMM (trehalose monomycolate). Mycolyltransferase (Ag85) then catalyzes the transfer of a mycolate from TMM to the cell wall arabinogalactan and to other TMMs to form mAGP and TDM (trehalose dimycolate), respectively.
